A KEGG organism pathway
Organism: Metamycoplasma hyosynoviae (Prokaryotes > Bacteria > Mycoplasmatota > Metamycoplasma)
Projected from a reference pathway through KEGG orthologs, so not all of it need apply to this organism.

Reactions
* 1-Acyl-sn-glycerol 3-phosphate => Phosphatidate. Phosphatidate + CoA <=> 1-Acyl-sn-glycerol 3-phosphate + Acyl-CoA (R02241, EC 2.3.1.51). Catalysed by 1-acyl-sn-glycerol-3-phosphate acyltransferase: MHSN_03025.
* Acyl-[acyl-carrier protein] => Acyl phosphate. Acyl-[acyl-carrier protein] + Orthophosphate <=> Acyl phosphate + Acyl-carrier protein (R12240, EC 2.3.1.274). Catalysed by phosphate acyltransferase: MHSN_00645.

Name of this pathway: Glycerolipid metabolism - Metamycoplasma hyosynoviae
KEGG pathway mhyv00561
Class: Metabolism > Lipid metabolism
